Lipopolysaccharide biosynthesis in Chitinophaga tropicalis

Class: Bacterial outer membrane biogenesis. Proteins placed by automatic annotation (unreviewed entries).

Member: 3-deoxy-8-phosphooctulonate synthase (EC 2.5.1.55). Genes: kdsA (GO493_17575, A0A7K1U7V3)
  D-arabinose 5-phosphate + phosphoenolpyruvate + H2O = 3-deoxy-alpha-D-manno-2-octulosonate-8-phosphate + phosphate [RHEA:14053]
